Organism: Lotus japonicus
Source: MapMan bin assignment (PLAZA 5.0)

Genes assigned to this bin (1):
- Lj3g0011719

MapMan bin: Protein translocation > chloroplast > inner envelope TIC translocation system > AAA-ATPase motor complex > FtsH12-FtsHi subcomplex > component FtsH12
Identifier: 23.1.3.4.1.1
Parent bin: Protein translocation > chloroplast > inner envelope TIC translocation system > AAA-ATPase motor complex > FtsH12-FtsHi subcomplex
